Chlamydia suis 5.2.1.2-1

Carbohydrate-active enzymes of this genome, by CAZy family (locus or protein name [GenBank protein]).
Taxonomy ID: 83559
Lineage: cellular organisms; Bacteria; Pseudomonadati; PVC group; Chlamydiota; Chlamydiia; Chlamydiales; Chlamydiaceae; Chlamydia/Chlamydophila group; Chlamydia
Glycoside Hydrolases (GH) in 4 proteins; GlycosylTransferases (GT) in 9 proteins; Carbohydrate Esterases (CE) in 1 proteins; Carbohydrate-Binding Modules (CBM) in 4 proteins

GH77
  INQ84_03070 [QYC74087.1]
GH171
  INQ84_01055 [QYC74586.1]
GT5
  INQ84_02180 (GlgA) [QYC74782.1]
GT19
  INQ84_04825 (LpxB) [QYC74395.1]
GT28
  INQ84_02000 (MurG) [QYC74747.1]
GT30
  INQ84_03725 (WaaA) [QYC74196.1]
GT35
  INQ84_03940 [QYC74232.1]
GT44
  INQ84_03490 [QYC74160.1]
  INQ84_03495 [QYC74161.1]
GT119
  INQ84_01995 (FtsW) [QYC74746.1]
  INQ84_01710 [QYC74700.1]
CE11
  INQ84_00680 [QYC74520.1]
CBM48+GH13
  INQ84_02840 [QYC74047.1]
  INQ84_02570 (GlgB) [QYC74000.1]
CBM50
  INQ84_01030 [QYC74582.1]
CBM50+CBM50
  INQ84_01990 [QYC74745.1]